Pyridoxal 5'-phosphate salvage in Sphaerotilus mobilis

Class: Cofactor metabolism. Proteins placed by automatic annotation (unreviewed entries).

Sub-pathway: pyridoxal 5'-phosphate from pyridoxine 5'-phosphate
Step 1 of 1: pyridoxal 5'-phosphate synthase (EC 1.4.3.5). Genes: pdxH (EV685_1007, A0A4V2EX95)
  pyridoxine 5'-phosphate + O2 = pyridoxal 5'-phosphate + H2O2 [RHEA:15149]
  pyridoxamine 5'-phosphate + O2 + H2O = pyridoxal 5'-phosphate + H2O2 + NH4(+) [RHEA:15817]
